A KEGG organism pathway
Organism: Pseudohalocynthiibacter aestuariivivens (Prokaryotes > Bacteria > Alphaproteobacteria > Pseudohalocynthiibacter)
Derived from the reference map by orthology, which does not show that the pathway is active here.

[Reaction sequence 1]
1. L-Leucine <=> 4-Methyl-2-oxopentanoate. L-Leucine + 2-Oxoglutarate <=> 4-Methyl-2-oxopentanoate + L-Glutamate (R01090, EC 2.6.1.42). Catalysed by branched-chain amino acid aminotransferase: G5B38_12915, G5B38_14060, G5B38_17165.
2. 4-Methyl-2-oxopentanoate + Enzyme N6-(lipoyl)lysine => [Dihydrolipoyllysine-residue (2-methylpropanoyl)transferase] S-(3-methylbutanoyl)dihydrolipoyllysine. 4-Methyl-2-oxopentanoate + Thiamin diphosphate <=> 3-Methyl-1-hydroxybutyl-ThPP + CO2 (R07601, EC 1.2.4.4). Catalysed by 2-oxoisovalerate dehydrogenase E1 component subunit alpha: G5B38_08185; 2-oxoisovalerate dehydrogenase E1 component subunit beta: G5B38_08180; 2-oxoisovalerate dehydrogenase E1 component: G5B38_10220, G5B38_10775. Then: 3-Methyl-1-hydroxybutyl-ThPP + Enzyme N6-(lipoyl)lysine <=> [Dihydrolipoyllysine-residue (2-methylpropanoyl)transferase] S-(3-methylbutanoyl)dihydrolipoyllysine + Thiamin diphosphate (R07602, EC 1.2.4.4). Catalysed by 2-oxoisovalerate dehydrogenase E1 component subunit alpha: G5B38_08185; 2-oxoisovalerate dehydrogenase E1 component subunit beta: G5B38_08180; 2-oxoisovalerate dehydrogenase E1 component: G5B38_10220, G5B38_10775.
3. [Dihydrolipoyllysine-residue (2-methylpropanoyl)transferase] S-(3-methylbutanoyl)dihydrolipoyllysine => 3-Methylbutanoyl-CoA + Enzyme N6-(dihydrolipoyl)lysine. 3-Methylbutanoyl-CoA + Enzyme N6-(dihydrolipoyl)lysine <=> CoA + [Dihydrolipoyllysine-residue (2-methylpropanoyl)transferase] S-(3-methylbutanoyl)dihydrolipoyllysine (R04097, EC 2.3.1.168). Catalysed by 2-oxoisovalerate dehydrogenase E2 component (dihydrolipoyl transacylase): G5B38_08175.
4. Enzyme N6-(dihydrolipoyl)lysine => Enzyme N6-(lipoyl)lysine. Enzyme N6-(dihydrolipoyl)lysine + NAD+ <=> Enzyme N6-(lipoyl)lysine + NADH + H+ (R07618, EC 1.8.1.4). Catalysed by dihydrolipoyl dehydrogenase: lpdA (G5B38_03050), lpdA (G5B38_03200), lpdA (G5B38_08170), G5B38_14880, lpdA (G5B38_15395).
5. From the product of step 3: 3-Methylbutanoyl-CoA => 3-Methylcrotonyl-CoA. 3-Methylbutanoyl-CoA + FAD <=> 3-Methylcrotonyl-CoA + FADH2 (R04095, EC 1.3.8.4, 1.3.8.7). Catalysed by acyl-CoA dehydrogenase: G5B38_05465, G5B38_08145, G5B38_09440, G5B38_10260, G5B38_10710; isovaleryl-CoA dehydrogenase: G5B38_00390.
6. 3-Methylcrotonyl-CoA => 3-Methylglutaconyl-CoA. ATP + 3-Methylcrotonyl-CoA + HCO3- <=> ADP + Orthophosphate + 3-Methylglutaconyl-CoA (R04138, EC 6.4.1.4). Catalysed by 3-methylcrotonyl-CoA carboxylase alpha subunit: G5B38_00420; 3-methylcrotonyl-CoA carboxylase beta subunit: G5B38_00410.
7. 3-Methylglutaconyl-CoA <=> (S)-3-Hydroxy-3-methylglutaryl-CoA. (S)-3-Hydroxy-3-methylglutaryl-CoA <=> 3-Methylglutaconyl-CoA + H2O (R02085, EC 4.2.1.18). Catalysed by methylglutaconyl-CoA hydratase: G5B38_00440.
8. (S)-3-Hydroxy-3-methylglutaryl-CoA => Acetoacetate. (S)-3-Hydroxy-3-methylglutaryl-CoA <=> Acetyl-CoA + Acetoacetate (R01360, EC 4.1.3.4). Catalysed by hydroxymethylglutaryl-CoA lyase: G5B38_00435, G5B38_12375.

[Reaction sequence 2]
1. Propanoyl-CoA => (S)-Methylmalonyl-CoA. ATP + Propanoyl-CoA + HCO3- <=> ADP + Orthophosphate + (S)-Methylmalonyl-CoA (R01859, EC 6.4.1.3). Catalysed by propionyl-CoA carboxylase alpha subunit: G5B38_18505; propionyl-CoA carboxylase beta subunit: G5B38_18470.
2. (S)-Methylmalonyl-CoA <=> (R)-Methylmalonyl-CoA. (R)-Methylmalonyl-CoA <=> (S)-Methylmalonyl-CoA (R02765, EC 5.1.99.1). Catalysed by methylmalonyl-CoA/ethylmalonyl-CoA epimerase: mce (G5B38_16915).
3. (R)-Methylmalonyl-CoA <=> Succinyl-CoA (R00833, EC 5.4.99.2). Catalysed by methylmalonyl-CoA mutase: scpA (G5B38_18520).

[Further reactions]
L-Leucine <=> 4-Methyl-2-oxopentanoate. L-Leucine + H2O + NAD+ <=> 4-Methyl-2-oxopentanoate + Ammonia + NADH + H+ (R01088, EC 1.4.1.9). Catalysed by leucine dehydrogenase: G5B38_08195.
3-Methyl-2-oxobutanoic acid + Thiamin diphosphate => 2-Methyl-1-hydroxypropyl-ThPP. 3-Methyl-2-oxobutanoic acid + Thiamin diphosphate <=> 2-Methyl-1-hydroxypropyl-ThPP + CO2 (R07599, EC 1.2.4.4). Catalysed by 2-oxoisovalerate dehydrogenase E1 component subunit alpha: G5B38_08185; 2-oxoisovalerate dehydrogenase E1 component subunit beta: G5B38_08180; 2-oxoisovalerate dehydrogenase E1 component: G5B38_10220, G5B38_10775.
2-Methyl-1-hydroxypropyl-ThPP + Enzyme N6-(lipoyl)lysine <=> [Dihydrolipoyllysine-residue (2-methylpropanoyl)transferase] S-(2-methylpropanoyl)dihydrolipoyllysine + Thiamin diphosphate (R07600, EC 1.2.4.4). Catalysed by 2-oxoisovalerate dehydrogenase E1 component subunit alpha: G5B38_08185; 2-oxoisovalerate dehydrogenase E1 component subunit beta: G5B38_08180; 2-oxoisovalerate dehydrogenase E1 component: G5B38_10220, G5B38_10775.
(S)-3-Methyl-2-oxopentanoic acid + Thiamin diphosphate => 2-Methyl-1-hydroxybutyl-ThPP. (S)-3-Methyl-2-oxopentanoic acid + Thiamin diphosphate <=> 2-Methyl-1-hydroxybutyl-ThPP + CO2 (R07603, EC 1.2.4.4). Catalysed by 2-oxoisovalerate dehydrogenase E1 component subunit alpha: G5B38_08185; 2-oxoisovalerate dehydrogenase E1 component subunit beta: G5B38_08180; 2-oxoisovalerate dehydrogenase E1 component: G5B38_10220, G5B38_10775.
Enzyme N6-(lipoyl)lysine + 2-Methyl-1-hydroxybutyl-ThPP => [Dihydrolipoyllysine-residue (2-methylpropanoyl)transferase] S-(2-methylbutanoyl)dihydrolipoyllysine + Thiamin diphosphate. 2-Methyl-1-hydroxybutyl-ThPP + Enzyme N6-(lipoyl)lysine <=> [Dihydrolipoyllysine-residue (2-methylpropanoyl)transferase] S-(2-methylbutanoyl)dihydrolipoyllysine + Thiamin diphosphate (R07604, EC 1.2.4.4). Catalysed by 2-oxoisovalerate dehydrogenase E1 component subunit alpha: G5B38_08185; 2-oxoisovalerate dehydrogenase E1 component subunit beta: G5B38_08180; 2-oxoisovalerate dehydrogenase E1 component: G5B38_10220, G5B38_10775.
[Dihydrolipoyllysine-residue (2-methylpropanoyl)transferase] S-(2-methylbutanoyl)dihydrolipoyllysine => (S)-2-Methylbutanoyl-CoA + Enzyme N6-(dihydrolipoyl)lysine. (S)-2-Methylbutanoyl-CoA + Enzyme N6-(dihydrolipoyl)lysine <=> CoA + [Dihydrolipoyllysine-residue (2-methylpropanoyl)transferase] S-(2-methylbutanoyl)dihydrolipoyllysine (R03174, EC 2.3.1.168). Catalysed by 2-oxoisovalerate dehydrogenase E2 component (dihydrolipoyl transacylase): G5B38_08175.
(S)-2-Methylbutanoyl-CoA => 2-Methylbut-2-enoyl-CoA. (S)-2-Methylbutanoyl-CoA + Acceptor <=> 2-Methylbut-2-enoyl-CoA + Reduced acceptor (R03172, EC 1.3.8.7). Catalysed by acyl-CoA dehydrogenase: G5B38_05465, G5B38_08145, G5B38_09440, G5B38_10260, G5B38_10710.
2-Methylbut-2-enoyl-CoA => (2S,3S)-3-Hydroxy-2-methylbutanoyl-CoA. (2S,3S)-3-Hydroxy-2-methylbutanoyl-CoA <=> 2-Methylbut-2-enoyl-CoA + H2O (R04204, EC 4.2.1.17). Catalysed by 3-hydroxyacyl-CoA dehydrogenase / enoyl-CoA hydratase / 3-hydroxybutyryl-CoA epimerase: G5B38_06060, G5B38_14890.
(2S,3S)-3-Hydroxy-2-methylbutanoyl-CoA <=> 2-Methylacetoacetyl-CoA. (2S,3S)-3-Hydroxy-2-methylbutanoyl-CoA + NAD+ <=> 2-Methylacetoacetyl-CoA + NADH + H+ (R04203, EC 1.1.1.35). Catalysed by 3-hydroxyacyl-CoA dehydrogenase / enoyl-CoA hydratase / 3-hydroxybutyryl-CoA epimerase: G5B38_06060, G5B38_14890.
Acetyl-CoA <=> Acetoacetyl-CoA. 2 Acetyl-CoA <=> CoA + Acetoacetyl-CoA (R00238, EC 2.3.1.9). Catalysed by acetyl-CoA C-acetyltransferase: G5B38_06055, G5B38_08860, G5B38_10200, G5B38_11325, G5B38_14895, G5B38_15880.
[Dihydrolipoyllysine-residue (2-methylpropanoyl)transferase] S-(2-methylpropanoyl)dihydrolipoyllysine => 2-Methylpropanoyl-CoA + Enzyme N6-(dihydrolipoyl)lysine. 2-Methylpropanoyl-CoA + Enzyme N6-(dihydrolipoyl)lysine <=> CoA + [Dihydrolipoyllysine-residue (2-methylpropanoyl)transferase] S-(2-methylpropanoyl)dihydrolipoyllysine (R02662, EC 2.3.1.168). Catalysed by 2-oxoisovalerate dehydrogenase E2 component (dihydrolipoyl transacylase): G5B38_08175.
2-Methylpropanoyl-CoA => 2-Methylprop-2-enoyl-CoA. 2-Methylpropanoyl-CoA + Acceptor <=> 2-Methylprop-2-enoyl-CoA + Reduced acceptor (R02661, EC 1.3.8.7). Catalysed by acyl-CoA dehydrogenase: G5B38_05465, G5B38_08145, G5B38_09440, G5B38_10260, G5B38_10710.
2-Methylprop-2-enoyl-CoA => (S)-3-Hydroxyisobutyryl-CoA. 2-Methylprop-2-enoyl-CoA + H2O <=> (S)-3-Hydroxyisobutyryl-CoA (R04224, EC 4.2.1.17). Catalysed by 3-hydroxyacyl-CoA dehydrogenase / enoyl-CoA hydratase / 3-hydroxybutyryl-CoA epimerase: G5B38_06060, G5B38_14890.
(S)-3-Hydroxyisobutyrate <=> (S)-Methylmalonate semialdehyde. (S)-3-Hydroxyisobutyrate + NAD+ <=> (S)-Methylmalonate semialdehyde + NADH + H+ (R05066, EC 1.1.1.31). Catalysed by 3-hydroxyisobutyrate dehydrogenase: mmsB (G5B38_03185), G5B38_06370, G5B38_08330, G5B38_12570.
(S)-Methylmalonate semialdehyde => Methylmalonate. (S)-Methylmalonate semialdehyde + NAD+ + H2O <=> Methylmalonate + NADH + H+ (R03869, EC 1.2.1.3). Catalysed by aldehyde dehydrogenase (NAD+): G5B38_07630, G5B38_11555, G5B38_17475.
Methylmalonate => (R)-Methylmalonyl-CoA. Methylmalonate + CoA + ATP <=> (R)-Methylmalonyl-CoA + AMP + Diphosphate (R03383, EC 6.2.1.-). Catalysed by malonyl-CoA/methylmalonyl-CoA synthetase: G5B38_06625.
3-Methylcrotonyl-CoA <=> 3-Hydroxyisovaleryl-CoA. 3-Hydroxyisovaleryl-CoA <=> 3-Methylcrotonyl-CoA + H2O (R04137, EC 4.2.1.17). Catalysed by 3-hydroxyacyl-CoA dehydrogenase / enoyl-CoA hydratase / 3-hydroxybutyryl-CoA epimerase: G5B38_06060, G5B38_14890.
L-Valine <=> 3-Methyl-2-oxobutanoic acid. L-Valine + 2-Oxoglutarate <=> 3-Methyl-2-oxobutanoic acid + L-Glutamate (R01214, EC 2.6.1.42). Catalysed by branched-chain amino acid aminotransferase: G5B38_12915, G5B38_14060, G5B38_17165.
L-Valine <=> 3-Methyl-2-oxobutanoic acid. L-Valine + H2O + NAD+ <=> 3-Methyl-2-oxobutanoic acid + Ammonia + NADH + H+ (R01434, EC 1.4.1.9). Catalysed by leucine dehydrogenase: G5B38_08195.
(R)-3-Amino-2-methylpropanoate <=> 2-Methyl-3-oxopropanoate. (R)-3-Amino-2-methylpropanoate + Pyruvate <=> 2-Methyl-3-oxopropanoate + L-Alanine (R02050, EC 2.6.1.40). Catalysed by alanine-glyoxylate transaminase / (R)-3-amino-2-methylpropionate-pyruvate transaminase: G5B38_08360.
2-Methyl-3-oxopropanoate => Propanoyl-CoA. 2-Methyl-3-oxopropanoate + CoA + NAD+ <=> Propanoyl-CoA + CO2 + NADH + H+ (R00922, EC 1.2.1.27). Catalysed by malonate-semialdehyde dehydrogenase (acetylating) / methylmalonate-semialdehyde dehydrogenase: G5B38_03160.
L-Isoleucine <=> (S)-3-Methyl-2-oxopentanoic acid. L-Isoleucine + 2-Oxoglutarate <=> (S)-3-Methyl-2-oxopentanoic acid + L-Glutamate (R02199, EC 2.6.1.42). Catalysed by branched-chain amino acid aminotransferase: G5B38_12915, G5B38_14060, G5B38_17165.

[Other genes on the map]
G5B38_08715: CoA transferase subunit
G5B38_08720: CoA transferase subunit

The pathway described above: Valine, leucine and isoleucine degradation - Pseudohalocynthiibacter aestuariivivens
KEGG pathway paed00280
Class: Metabolism > Amino acid metabolism

[Modules complete in this genome]
Leucine degradation, leucine => acetoacetate + acetyl-CoA (M00036)
Propanoyl-CoA metabolism, propanoyl-CoA => succinyl-CoA (M00741)
